EMBL GEMs Sphingomonas mali NBRC 15500: Aromatic Compounds Degradation, B Ketoadipate pathway
Organism: Sphingomonas mali NBRC 15500
6 reactions and 4 genes.
The model file names no subsystems; reactions are grouped by the subsystem or pathway that their identifiers have in BiGG, VMH, KEGG or MetaCyc, so a group may be only a fragment of its pathway.

1. 4 hydroxybenzoate NADPHoxygen oxidoreductase  3 hydroxylating (4HBHYOX), EC 1.14.13.33
   4-Hydroxybenzoate + H+ + NADPH + O2 => H2O + NADP+ + 3,4-Dihydroxybenzoate  (cytosol)
   Genes: WP_066818669.1

2. Coniferyl alcohol dehydrogenase (COALCDH)
   NAD+ + Coniferol => H+ + NADH + Coniferyl aldehyde  (cytosol)

3. Coniferyl aldehyde dehydrogenase (COALDDH), EC 1.2.1.68
   H2O + NAD+ + Coniferyl aldehyde => 2 H+ + NADH + Ferulate  (cytosol)
   Genes: WP_066824450.1

4. Feruloyl coenzyme A synthetase  AMP forming (FERULCOAS), EC 6.2.1.34
   ATP + CoA + Ferulate => AMP + Diphosphate + Feruloyl-CoA  (cytosol)

5. Enoyl coa hydratasealdolase (FCOAHA), EC 4.1.2.41
   H2O + Feruloyl-CoA => Acetyl-CoA + Vanillin  (cytosol)
   Genes: WP_066825125.1

6. VanillinNAD oxidoreductase (VNDH), EC 1.2.1.67
   H2O + NAD+ + Vanillin => 2 H+ + NADH + Vanillate  (cytosol)
   Genes: WP_066817764.1